Organism: Miscanthus sinensis
Source: MapMan bin assignment (PLAZA 5.0)

Genes assigned to this bin (4):
Misin01G309900, Misin02G297200, Misin03G305900, Misin04G338900

MapMan bin: Cell wall organisation > cell wall proteins > hydroxyproline-rich glycoprotein activities > extensin activities > extensin glycosylation > extensin beta-1,2-arabinosyltransferase
Identifier: 21.4.1.3.3.2
Parent bin: Cell wall organisation > cell wall proteins > hydroxyproline-rich glycoprotein activities > extensin activities > extensin glycosylation
